Organism: Motilibacter peucedani. Proteins placed by automatic annotation (unreviewed entries).

Sub-pathway: L-cysteine from L-homocysteine and L-serine
Step 1 of 2: cystathionine beta-synthase (EC 4.2.1.22). Genes: CLV35_0180 (A0A420XV51)
  L-homocysteine + L-serine = L,L-cystathionine + H2O [RHEA:10112]

Pathway: L-cysteine biosynthesis (amino-acid biosynthesis) in Motilibacter peucedani.
